MapMan bin: Lipid metabolism > fatty acid biosynthesis > endoplasmic reticulum-localized fatty acid elongase (FAE) system > fatty acid elongation complex > condensing enzyme activities > condensing enzyme (ELO)
Species: Olea europaea
Database: MapMan bin assignment (PLAZA 5.0)
Identifier: 5.1.6.1.4.2
Parent bin: Lipid metabolism > fatty acid biosynthesis > endoplasmic reticulum-localized fatty acid elongase (FAE) system > fatty acid elongation complex > condensing enzyme activities

Genes assigned to this bin (4):
- Oeu027315.1
- Oeu025685.1
- Oeu015597.1
- Oeu032885.1
